One subsystem of EMBL GEMs Singulisphaera acidiphila DSM 18658, a genome-scale metabolic model of Singulisphaera acidiphila DSM 18658: 3 reactions and 3 genes.
The model file names no subsystems; reactions are grouped by the subsystem or pathway that their identifiers have in BiGG, VMH, KEGG or MetaCyc, so a group may be only a fragment of its pathway.

- AMP + Inorganic triphosphate ⇌ ADP + Diphosphate in the cytosol. Adenylate kinase (Inorganic triphosphate) (EC 2.7.4.3), encoded by WP_015249535.1.
- ATP + Ammonium + UTP → ADP + CTP + 2 H+ + Phosphate in the cytosol. CTP synthase  NH3 (EC 6.3.4.2), encoded by WP_015248349.1.
- H+ + H2O + 5-Methylcytosine ⇌ Ammonium + Thymine in the cytosol. 5-Methylcytosine aminohydrolase (EC 3.5.4.1), encoded by WP_015248621.1.

Genes: WP_015249535.1, WP_015248349.1, WP_015248621.1

Subsystem: Nucleotide Metabolism